Organism: Marinobacter oulmenensis. Proteins placed by automatic annotation (unreviewed entries).

Member: dTDP-4-dehydrorhamnose reductase (EC 1.1.1.133). Genes: HNR38_003224 (A0A840UNS6)
  dTDP-beta-L-rhamnose + NADP(+) = dTDP-4-dehydro-beta-L-rhamnose + NADPH + H(+) [RHEA:21796]

Pathway: LPS O-antigen biosynthesis (bacterial outer membrane biogenesis) in Marinobacter oulmenensis.
